Benzoate degradation in Delftia sp. (strain Cs1-4)
Subsystem of Path2Models BMID000000141343, a genome-scale metabolic model of Delftia sp. (strain Cs1-4). It holds 32 reactions and 101 genes.
The model assigns no subsystems; reactions are grouped by the KEGG pathway of their KEGG reaction, so a group may be only a fragment of its pathway. Arrows are two-way because the pipeline did not curate directions.

- CoA + acetoacetyl-CoA(4-) <=> 2 acetyl-CoA(4-) in the intracellular. Acetyl-CoA:acetyl-CoA C-acetyltransferase (EC 2.3.1.16, 2.3.1.9), encoded by DelCs14_0027 or DelCs14_0195 or DelCs14_0604 or DelCs14_2037 or DelCs14_2207 or DelCs14_3198 or DelCs14_3455 or DelCs14_3717 or DelCs14_5118. KEGG R00238.
- CoA + 3-oxoadipyl-CoA(5-) <=> acetyl-CoA(4-) + succinyl-CoA(5-) in the intracellular. Succinyl-CoA:acetyl-CoA C-acyltransferase (EC 2.3.1.-, 2.3.1.16, 2.3.1.174), encoded by DelCs14_5173. KEGG R00829.
- H(+) + NADH(2-) + acetyl-CoA(4-) <=> CoA + acetaldehyde + NAD(+) in the intracellular. acetaldehyde:NAD+ oxidoreductase (CoA-acetylating) (EC 1.2.1.10), encoded by MetaCyc_GH2F_250_MONOMER or MetaCyc_GH2F_901_MONOMER or MetaCyc_GH2F_967_MONOMER or MetaCyc_GH2F_1998_MONOMER or MetaCyc_GH2F_3472_MONOMER. KEGG R00228.
- pyruvate + acetaldehyde <=> 4-hydroxy-2-oxopentanoate in the intracellular. 4-hydroxy-2-oxopentanoate pyruvate-lyase (acetaldehyde-forming) (EC 4.1.3.39), encoded by MetaCyc_GH2F_101_MONOMER or MetaCyc_GH2F_298_MONOMER or MetaCyc_GH2F_2955_MONOMER or MetaCyc_GH2F_4386_MONOMER. KEGG R00750.
- H2O + 2-Hydroxy-2,4-pentadienoate <=> 4-hydroxy-2-oxopentanoate in the intracellular. R02601 (EC 4.2.1.-, 4.2.1.80), encoded by MetaCyc_GH2F_103_MONOMER or MetaCyc_GH2F_4932_MONOMER. KEGG R02601.
- H(+) + NADH(2-) + benzene + dioxygen <=> cis-1,2-dihydrobenzene-1,2-diol + NAD(+) in the intracellular. benzene,NADH:oxygene 1,2-oxidoreductase (EC 1.14.12.3), encoded by DelCs14_1740 or DelCs14_4306. KEGG R03543.
- H(+) + NADH(2-) + 2-oxo-2H-pyran-4,6-dicarboxylate <=> 4-carboxy-2-hydroxymuconate semialdehyde hemiacetal + NAD(+) in the intracellular. 2-hydroxy-2-hydropyrone-4,6-dicarboxylate:NAD+ 6-oxidoreductase (EC 1.1.1.312, 1.2.1.45), encoded by DelCs14_1674 or DelCs14_2360. KEGG R04278.
- H(+) + 2-oxo-2H-pyran-4,6-dicarboxylate + NADPH <=> 4-carboxy-2-hydroxymuconate semialdehyde hemiacetal + NADP(+) in the intracellular. 4-carboxy-2-hydroxymuconate semialdehyde hemiacetal:NADP+ 2-oxidoreductase (EC 1.1.1.312, 1.2.1.45), encoded by DelCs14_1674 or DelCs14_2360 or MetaCyc_GH2F_1698_MONOMER. KEGG R04279.
- 4-carboxy-2-hydroxymuconate semialdehyde hemiacetal <=> 4-Carboxy-2-hydroxymuconate semialdehyde in the intracellular. 2-Hydroxy-2-hydropyrone-4,6-dicarboxylate lyase (decyclizing) (EC 5.5.1.1), encoded by DelCs14_1674 or DelCs14_2360. KEGG R04489.
- H(+) + 4-Carboxy-2-hydroxymuconate semialdehyde <=> 3,4-dihydroxybenzoate + dioxygen in the intracellular. Protocatechuate:oxygen 4,5-oxidoreductase (decyclizing) (EC 1.13.11.8), encoded by DelCs14_1672 or DelCs14_1673 or DelCs14_2358 or DelCs14_2359 or DelCs14_3008 or DelCs14_3009 or DelCs14_5611 or DelCs14_5612 or MetaCyc_GH2F_1696_MONOMER or MetaCyc_GH2F_1697_MONOMER or MetaCyc_GH2F_2405_MONOMER or MetaCyc_GH2F_2406_MONOMER or MetaCyc_GH2F_3060_MONOMER or MetaCyc_GH2F_3061_MONOMER or MetaCyc_GH2F_5695_MONOMER. KEGG R01632.
- H2O + 3,4-dihydroxybenzoate + NADP(+) <=> H(+) + 4-hydroxybenzoate + dioxygen + NADPH in the intracellular. 4-hydroxybenzoate,NADPH:oxygen oxidoreductase (3-hydroxylating) (EC 1.14.13.2, 1.14.13.33), encoded by DelCs14_2470 or MetaCyc_GH2F_2517_MONOMER. KEGG R01298.
- H2O + 3,4-dihydroxybenzoate + NAD(+) <=> H(+) + NADH(2-) + 4-hydroxybenzoate + dioxygen in the intracellular. 4-hydroxybenzoate,NADH:oxygen oxidoreductase (3-hydroxylating) (EC 1.14.13.33), encoded by DelCs14_2470. KEGG R01296.
- H2O + 4-hydroxybenzoyl-CoA(4-) <=> H(+) + CoA + 4-hydroxybenzoate in the intracellular. 4-Hydroxybenzoyl-CoA hydrolase (EC 3.1.2.23), encoded by MetaCyc_GH2F_3437_MONOMER. KEGG R01301.
- 2 H(+) + 3-carboxy-cis,cis-muconate(3-) <=> 3,4-dihydroxybenzoate + dioxygen in the intracellular. Protocatechuate:oxygen 3,4-oxidoreductase (decyclizing) (EC 1.13.11.3), no gene assigned. KEGG R01631.
- 2 H(+) + cis,cis-muconate <=> catechol + dioxygen in the intracellular. Catechol:oxygen 1,2-oxidoreductase(decyclizing) (EC 1.13.11.1), no gene assigned. KEGG R00817.
- H(+) + acetoacetyl-CoA(4-) + NADPH <=> (S)-3-hydroxybutanoyl-CoA(4-) + NADP(+) in the intracellular. (S)-3-Hydroxybutanoyl-CoA:NADP+ oxidoreductase (EC 1.1.1.157, 1.1.1.35), encoded by DelCs14_0626 or DelCs14_3481 or DelCs14_5318 or DelCs14_3456 or DelCs14_5119 or DelCs14_5174. KEGG R01976.
- H2O + crotonoyl-CoA(4-) <=> (S)-3-hydroxybutanoyl-CoA(4-) in the intracellular. (S)-3-Hydroxybutanoyl-CoA hydro-lyase (EC 4.2.1.-, 4.2.1.116, 4.2.1.17, 4.2.1.55), encoded by DelCs14_5001 or MetaCyc_GH2F_89_MONOMER or MetaCyc_GH2F_197_MONOMER or MetaCyc_GH2F_519_MONOMER or MetaCyc_GH2F_637_MONOMER or MetaCyc_GH2F_1753_MONOMER or MetaCyc_GH2F_2057_MONOMER or MetaCyc_GH2F_2064_MONOMER or MetaCyc_GH2F_2381_MONOMER or MetaCyc_GH2F_3100_MONOMER or MetaCyc_GH2F_3774_MONOMER or MetaCyc_GH2F_3777_MONOMER or MetaCyc_GH2F_4051_MONOMER or MetaCyc_GH2F_4061_MONOMER or MetaCyc_GH2F_4343_MONOMER or MetaCyc_GH2F_4961_MONOMER or MetaCyc_GH2F_5081_MONOMER or MetaCyc_GH2F_5197_MONOMER or MetaCyc_GH2F_5252_MONOMER or MetaCyc_GH2F_5401_MONOMER or MetaCyc_GH2F_5816_MONOMER. KEGG R03026.
- H(+) + maleylacetate + NADPH <=> NADP(+) + 3-oxoadipate in the intracellular. 3-oxoadipate:NADP+ oxidoreductase (EC 1.3.1.32), encoded by MetaCyc_GH2F_967_MONOMER. KEGG R02989.
- H2O + 5-oxo-4,5-dihydro-2-furylacetate <=> H(+) + 3-oxoadipate in the intracellular. 4-carboxymethylbut-3-en-4-olide enol-lactonohydrolase (EC 3.1.1.24), encoded by DelCs14_4705 or MetaCyc_GH2F_4782_MONOMER. KEGG R02991.
- 3-oxoadipate + succinyl-CoA(5-) <=> 3-oxoadipyl-CoA(5-) + succinate(2-) in the intracellular. Succinyl-CoA:3-oxoadipate CoA-transferase (EC 2.8.3.6), encoded by DelCs14_1052 or DelCs14_1053. KEGG R02990.
- pyruvate + oxaloacetate <=> 2-hydroxy-4-oxobutane-1,2,4-tricarboxylate in the intracellular. 4-carboxy-4-hydroxy-2-oxoadipate oxaloacetate-lyase (pyruvate-forming) (EC 4.1.3.17, 4.1.3.-), encoded by DelCs14_2356 or MetaCyc_GH2F_1693_MONOMER or MetaCyc_GH2F_2403_MONOMER. KEGG R00350.
- (1E)-4-oxobut-1-ene-1,2,4-tricarboxylate + H2O <=> 2-hydroxy-4-oxobutane-1,2,4-tricarboxylate in the intracellular. R04399 (EC 4.2.1.-, 4.2.1.83), encoded by DelCs14_1668 or DelCs14_2355 or MetaCyc_GH2F_2402_MONOMER. KEGG R04399, R04478.
- 2 pyruvate <=> 4-hydroxy-4-methyl-2-oxoglutarate(2-) in the intracellular. 4-hydroxy-4-methyl-2-oxoglutarate pyruvate-lyase (pyruvate-forming) (EC 4.1.3.17), encoded by DelCs14_2356 or MetaCyc_GH2F_1693_MONOMER or MetaCyc_GH2F_2403_MONOMER. KEGG R00008.
- H(+) + 3-carboxy-cis,cis-muconate(3-) <=> 2-(carboxylatomethyl)-5-oxo-2,5-dihydro-2-furoate(2-) in the intracellular. 2-Carboxy-2,5-dihydro-5-oxofuran-2-acetate lyase (decyclizing) (EC 5.5.1.2), encoded by DelCs14_5093 or DelCs14_5616 or MetaCyc_GH2F_5175_MONOMER or MetaCyc_GH2F_5699_MONOMER. KEGG R03307.
- H(+) + 2-(carboxylatomethyl)-5-oxo-2,5-dihydro-2-furoate(2-) <=> CO(2) + 5-oxo-4,5-dihydro-2-furylacetate in the intracellular. 4-Carboxymuconolactone carboxy-lyase (EC 4.1.1.44), encoded by DelCs14_4085 or MetaCyc_GH2F_5700_MONOMER or MetaCyc_GH2F_4153_MONOMER. KEGG R03470.
- 5-oxo-2,5-dihydro-2-furylacetate <=> 5-oxo-4,5-dihydro-2-furylacetate in the intracellular. 5-oxo-2,5-dihydrofuran-2-acetate delta3-delat2-isomerase (EC 5.3.3.4), encoded by DelCs14_4773 or MetaCyc_GH2F_4852_MONOMER. KEGG R04260, R06990.
- H(+) + trans-glutaconyl-CoA <=> CO(2) + crotonoyl-CoA(4-) in the intracellular. Glutaconyl-1-CoA carboxy-lyase (EC 1.3.8.6, 4.1.1.70), encoded by MetaCyc_GH2F_4556_MONOMER. KEGG R03028.
- diphosphate(3-) + AMP + benzoyl-CoA <=> CoA + benzoate + ATP in the intracellular. benzoate:CoA ligase (AMP-forming) (EC 6.2.1.25), encoded by DelCs14_0077 or MetaCyc_GH2F_77_MONOMER or MetaCyc_GH2F_2383_MONOMER. KEGG R01422.
- H(+) + cis,cis-muconate <=> 5-oxo-2,5-dihydro-2-furylacetate in the intracellular. 2,5-Dihydro-5-oxofuran-2-acetate lyase (decyclizing) (EC 5.5.1.1), encoded by DelCs14_4772 or MetaCyc_GH2F_4851_MONOMER. KEGG R03959, R06989.
- (1E)-4-oxobut-1-ene-1,2,4-tricarboxylate <=> (1E)-4-oxobut-1-ene-1,2,4-tricarboxylate in the intracellular. R07839 (EC 5.3.3.16), encoded by DelCs14_2353. KEGG R07839.
- H(+) + (1E)-4-oxobut-1-ene-1,2,4-tricarboxylate <=> 2-oxo-2H-pyran-4,6-dicarboxylate + H2O in the intracellular. 2-pyrone-4,6-dicarboxylate lactonohydrolase (EC 3.1.1.57), encoded by DelCs14_1671 or DelCs14_2357 or MetaCyc_GH2F_2404_MONOMER. KEGG R04277.
- (3E)-2-oxohex-3-enedioate <=> (3E)-2-oxohex-3-enedioate in the intracellular. R03966 (EC 5.3.2.-, 5.3.2.6), encoded by DelCs14_5868. KEGG R03966.